CDP-diacylglycerol biosynthesis in Roseibium hamelinense

Class: Phospholipid metabolism. Proteins placed by automatic annotation (unreviewed entries).

Sub-pathway: CDP-diacylglycerol from sn-glycerol 3-phosphate
Step 3 of 3: phosphatidate cytidylyltransferase (EC 2.7.7.41). Genes: JM93_01391 (A0A562TBW2), JM93_00395 (A0A562THL0)
  a 1,2-diacyl-sn-glycero-3-phosphate + CTP + H(+) = a CDP-1,2-diacyl-sn-glycerol + diphosphate [RHEA:16229]
